Reactions with no subsystem in Pseudospirillum japonicum DSM 7165
Subsystem of EMBL GEMs Pseudospirillum japonicum DSM 7165, a genome-scale metabolic model of Pseudospirillum japonicum DSM 7165. It holds 15 reactions and 10 genes.

reaction | equation | compartment | EC | gene rule | PMID
ASR2: Arsenate reductase (thioredoxin) | Arsenate + Reduced thioredoxin -> Arsenite + H2O + Oxidized thioredoxin | cytosol | 1.20.4.4 | WP_093308913.1 | -
CPPPGOAN2_1: Oxygen Independent coproporphyrinogen-III oxidase | 2 S-Adenosyl-L-methionine + Coproporphyrinogen III + 2 NADPH + 2 Ferredoxin (oxidized form 4:2) -> 2 CO2 + 2 5'-Deoxyadenosine + 2 H+ + 2 L-Methionine + 2 NADP+ + Protoporphyrinogen IX + 2 Ferredoxin (reduced form 4:2) | cytosol | - | WP_093310343.1 | -
Growth: Biomass reaction | 0.000215957 10-Formyltetrahydrofolate + 0.497466 L-Alanine + 0.000215957 S-Adenosyl-L-methionine + 0.286451 L-Arginine + 0.233442 L-Asparagine + 0.233442 L-Aspartate + 52.4155 ATP + 0.00504062 Calcium + 0.00504062 Chloride + 0.000557809 CoA + 9.68419e-05 Co2+ + 0.129292 CTP + 0.000686609 Cu2+ + 0.0886878 L-Cysteine + 0.0253397 DATP + 0.0261638 DCTP + 0.0261638 DGTP + 0.0253397 DTTP + 0.000215957 FAD + 0.00650293 Fe2+ + 0.00756142 Fe3+ + 0.254849 L-Glutamine + 0.254849 L-Glutamate + 0.59329 Glycine + 0.208303 GTP + 47.0666 H2O + 0.0917461 L-Histidine + 0.281354 L-Isoleucine + 0.189029 Potassium + 0.436303 L-Leucine + 0.332324 L-Lysine + 0.148832 L-Methionine + 0.00840103 Magnesium + 0.000215957 5,10-Methylenetetrahydrofolate + 0.000669178 Mn2+ + 9.68419e-05 Menaquinol 8 + 0.00177318 NAD+ + 0.000432883 NADP+ + 0.179414 L-Phenylalanine + 0.214074 L-Proline + 0.000215957 Pyridoxal 5'-phosphate + 0.000215957 Riboflavin + 0.208977 L-Serine + 0.004201 Sulfate + 0.000215957 5,6,7,8-Tetrahydrofolate + 0.000215957 Thiamine diphosphate + 0.245675 L-Threonine + 0.0550478 L-Tryptophan + 0.133541 L-Tyrosine + 0.0968419 Undecaprenyl-diphospho-N-acetylmuramoyl-(N-acetylglucosamine)-L-ala-D-glu-meso-2,6-diaminopimeloyl-D-ala-D-ala + 0.139553 UTP + 0.409798 L-Valine + 0.000330231 Zinc -> 52.2462 ADP + 52.2462 H+ + 52.242 Phosphate + 0.749462 Diphosphate | cytosol | - | - | -
CYSS2 | O-Acetyl-L-serine + Thiosulfate -> Acetate + S-Sulfo-L-cysteine | cytosol | 2.5.1.47 | WP_093311029.1 | -
ECOAH5_2: 3 hydroxyacyl CoA dehydratase  3 hydroxydodecanoyl CoA | (S)-3-Hydroxydodecanoyl-CoA <-> H2O + Trans Dodec 2 enoyl CoA | cytosol | - | WP_093310600.1 | -
GRXR: Glutaredoxin reductase | Glutaredoxin (oxidized) + 2 Reduced glutathione -> Glutaredoxin (reduced) + Oxidized glutathione | cytosol | 1.8.4.2 | WP_093309268.1 or WP_093311362.1 | -
KAT2: 3-ketoacyl-CoA thiolase | 3-Oxohexanoyl-CoA + CoA -> Acetyl-CoA + Butanoyl-CoA | cytosol | 2.3.1.9 | WP_093307769.1 or WP_093309071.1 | -
HMGCOASi: Hydroxymethylglutaryl CoA synthase (ir) | Acetoacetyl-CoA + Acetyl-CoA + H2O -> CoA + H+ + Hydroxymethylglutaryl CoA | cytosol | 2.3.3.10 | - | -
KAT3: 3-ketoacyl-CoA thiolase | 3-Oxooctanoyl-CoA + CoA -> Acetyl-CoA + Hexanoyl-CoA (n-C6:0CoA) | cytosol | 2.3.1.9 | WP_093307769.1 | -
KAT4: 3-ketoacyl-CoA thiolase | 3-Oxodecanoyl-CoA + CoA -> Acetyl-CoA + Octanoyl-CoA (n-C8:0CoA) | cytosol | 2.3.1.9 | WP_093307769.1 | -
KAT5: 3-ketoacyl-CoA thiolase | 3-Oxododecanoyl-CoA + CoA -> Acetyl-CoA + Decanoyl-CoA (n-C10:0CoA) | cytosol | 2.3.1.9 | WP_093307769.1 | -
KAT6: 3-ketoacyl-CoA thiolase | 3-Oxotetradecanoyl-CoA + CoA -> Acetyl-CoA + Dodecanoyl-CoA (n-C12:0CoA) | cytosol | 2.3.1.9 | WP_093307769.1 | -
KAT7: 3-ketoacyl-CoA thiolase | 3-Oxohexadecanoyl-CoA + CoA -> Acetyl-CoA + Tetradecanoyl-CoA (n-C14:0CoA) | cytosol | 2.3.1.9 | WP_093307769.1 | -
OP4ENH3 | H2O + 2-Oxopent-4-enoate -> 4-Hydroxy-2-oxopentanoate | cytosol | 4.2.1.80 | WP_093309101.1 | -
HOPNTAL3 | 4-Hydroxy-2-oxopentanoate -> Acetaldehyde + Pyruvate | cytosol | 4.1.3.39 | WP_093309103.1 | -